Nitrogen metabolism in Brachybacterium faecium DSM 4810
Subsystem of EMBL GEMs Brachybacterium faecium DSM 4810, a genome-scale metabolic model of Brachybacterium faecium DSM 4810. It holds 7 reactions and 6 genes.
The model file names no subsystems; reactions are grouped by the subsystem or pathway that their identifiers have in BiGG, VMH, KEGG or MetaCyc, so a group may be only a fragment of its pathway.

reaction | equation | compartment | EC | gene rule | PMID
ALLTN: Allantoinase | Allantoin + H2O => Allantoate + H+ | cytosol | 3.5.2.5 | YP_003153920.1 or YP_003154257.1 | -
GLYCL_2: GLYCL 2 | CO2 + 5,10-Methylenetetrahydrofolate + NADH + Ammonium => Glycine + NAD+ + 5,6,7,8-Tetrahydrofolate | cytosol | 2.1.2.10 | YP_003154671.1 | -
H2CO3D: Carboxylic acid dissociation | CO2 + H2O <=> Carbonic acid | cytosol | - | YP_003156492.1 | -
NODOx: Nitric oxide dioxygenase | NADH + 2 Nitric oxide + 2 O2 => H+ + NAD+ + 2 Nitrate | cytosol | 1.14.12.17 | YP_003155605.1 | -
NODOy: Nitric oxide dioxygenase | NADPH + 2 Nitric oxide + 2 O2 => H+ + NADP+ + 2 Nitrate | cytosol | 1.14.12.17 | YP_003155605.1 | -
NORZpp: Nitric Oxide reductase (cytochrome b) periplasmic | Menaquinol 8 [cytosol] + 2 Nitric oxide [periplasm] => Menaquinone 8 [cytosol] + H2O [periplasm] + Nitrous oxide [periplasm] | several | - | YP_003156214.1 | -
UGLYCH: Ureidoglycolate hydrolase | 2 H+ + H2O + (-)-Ureidoglycolate => CO2 + Glyoxylate + 2 Ammonium | cytosol | 3.5.3.19 | - | -